Tetrahydrofolate biosynthesis in Halostagnicola larsenii XH-48

Class: Cofactor biosynthesis. Proteins placed by automatic annotation (unreviewed entries).

Sub-pathway: 2-amino-4-hydroxy-6-hydroxymethyl-7,8-dihydropteridine diphosphate from 7,8-dihydroneopterin triphosphate
Step 3 of 4: dihydroneopterin aldolase (EC 4.1.2.25). Genes: mptD (HALLA_06035, W0JMS6)
  7,8-dihydroneopterin = 6-hydroxymethyl-7,8-dihydropterin + glycolaldehyde [RHEA:10540]
Step 4 of 4: 2-amino-4-hydroxy-6-hydroxymethyldihydropteridine diphosphokinase (EC 2.7.6.3). Genes: mptE (HALLA_12385, W0JQL3)
  6-hydroxymethyl-7,8-dihydropterin + ATP = (7,8-dihydropterin-6-yl)methyl diphosphate + AMP + H(+) [RHEA:11412]
